Organism: Hordeum vulgare
Source: MapMan bin assignment (PLAZA 5.0)

Genes assigned to this bin (1):
- Horvu_MOREX_3H01G095500

MapMan bin: Nucleotide metabolism > purines > catabolism > NSH1-NSH2 nucleoside hydrolase heterodimer > component NSH2
Identifier: 6.1.5.3.2
Parent bin: Nucleotide metabolism > purines > catabolism > NSH1-NSH2 nucleoside hydrolase heterodimer
